Organism: Vaccinium macrocarpon
Source: MapMan bin assignment (PLAZA 5.0)

Genes assigned to this bin (1):
- vmacro01623

MapMan bin: Cellular respiration > oxidative phosphorylation > NADH dehydrogenase complex > non-core modules > beta subcomplex > component NDUFB3
Identifier: 2.4.1.4.2.3
Parent bin: Cellular respiration > oxidative phosphorylation > NADH dehydrogenase complex > non-core modules > beta subcomplex
